Pathway: Propanoate metabolism - Streptomyces koyangensis
KEGG pathway sky00640
Organism: Streptomyces koyangensis (Prokaryotes > Bacteria > Actinomycetota > Streptomyces)
Genes are placed on KEGG's reference pathway by orthology. The organism may not use every step.
Class: Metabolism > Carbohydrate metabolism

## Propanoyl-CoA metabolism, propanoyl-CoA => succinyl-CoA (module M00741, complete in this genome)
Step 1: Propanoyl-CoA => (S)-Methylmalonyl-CoA. ATP + Propanoyl-CoA + HCO3- <=> ADP + Orthophosphate + (S)-Methylmalonyl-CoA (R01859, EC 6.4.1.3). Catalysed by acetyl-CoA/propionyl-CoA/long-chain acyl-CoA carboxylase, biotin carboxylase, biotin carboxyl carrier protein: D0C37_21705; propionyl-CoA/long-chain acyl-CoA carboxylase carboxyl transferase subunit: D0C37_21740; acyl-CoA carboxylase epsilon subunit: D0C37_21735.
Step 2: (S)-Methylmalonyl-CoA <=> (R)-Methylmalonyl-CoA. (R)-Methylmalonyl-CoA <=> (S)-Methylmalonyl-CoA (R02765, EC 5.1.99.1). Catalysed by methylmalonyl-CoA/ethylmalonyl-CoA epimerase: mce (D0C37_08840).
Step 3: (R)-Methylmalonyl-CoA <=> Succinyl-CoA (R00833, EC 5.4.99.2). Catalysed by methylmalonyl-CoA mutase: D0C37_25145, D0C37_25150.

## Further reactions
Propanoyl-CoA <=> Propenoyl-CoA. Propanoyl-CoA + Oxygen <=> Propenoyl-CoA + Hydrogen peroxide (R12356, EC 1.3.3.6). Catalysed by acyl-CoA oxidase: D0C37_13490, D0C37_30895.
Propenoyl-CoA <=> 3-Hydroxypropionyl-CoA. 3-Hydroxypropionyl-CoA <=> Propenoyl-CoA + H2O (R03045, EC 4.2.1.17). Catalysed by enoyl-CoA hydratase: D0C37_08455; 3-hydroxyacyl-CoA dehydrogenase / enoyl-CoA hydratase / 3-hydroxybutyryl-CoA epimerase: D0C37_03040.
3-Oxopropanoate => Acetyl-CoA. 3-Oxopropanoate + CoA + NAD+ <=> Acetyl-CoA + CO2 + NADH + H+ (R00705, EC 1.2.1.18, 1.2.1.27). Catalysed by malonate-semialdehyde dehydrogenase (acetylating) / methylmalonate-semialdehyde dehydrogenase: mmsA (D0C37_22825).
3-Oxopropanoate => Acetyl-CoA. 3-Oxopropanoate + CoA + NADP+ <=> Acetyl-CoA + CO2 + NADPH + H+ (R00706, EC 1.2.1.18). Catalysed by malonate-semialdehyde dehydrogenase (acetylating) / methylmalonate-semialdehyde dehydrogenase: mmsA.
(Z)-But-2-ene-1,2,3-tricarboxylate <=> (2S,3R)-3-Hydroxybutane-1,2,3-tricarboxylate. (2S,3R)-3-Hydroxybutane-1,2,3-tricarboxylate <=> (Z)-But-2-ene-1,2,3-tricarboxylate + H2O (R04425, EC 4.2.1.99). Catalysed by aconitate hydratase A / 2-methylisocitrate dehydratase: acnA (D0C37_05335).
Propanoyl-CoA <=> Propionyladenylate. Propionyladenylate + CoA <=> AMP + Propanoyl-CoA (R00926, EC 6.2.1.1, 6.2.1.17). Catalysed by acetyl-CoA synthetase: D0C37_04525, acs (D0C37_17880); propionyl-CoA synthetase: D0C37_24785.
Propionyladenylate <=> Propanoate. ATP + Propanoate <=> Diphosphate + Propionyladenylate (R01354, EC 6.2.1.1, 6.2.1.17). Catalysed by acetyl-CoA synthetase: D0C37_04525, acs; propionyl-CoA synthetase: D0C37_24785.
Propanoyl phosphate <=> Propanoyl-CoA. Propanoyl-CoA + Orthophosphate <=> Propanoyl phosphate + CoA (R00921, EC 2.3.1.8). Catalysed by phosphate acetyltransferase: D0C37_08610.
Thiamin diphosphate + 2-Oxobutanoate => 2-(alpha-Hydroxypropyl)thiamine diphosphate. 2-Oxobutanoate + Thiamin diphosphate <=> 2-(alpha-Hydroxypropyl)thiamine diphosphate + CO2 (R10996, EC 1.2.4.4). Catalysed by 2-oxoisovalerate dehydrogenase E1 component subunit alpha: pdhA (D0C37_16140), pdhA (D0C37_16205); 2-oxoisovalerate dehydrogenase E1 component subunit beta: D0C37_16135, D0C37_16200.
2-(alpha-Hydroxypropyl)thiamine diphosphate + Enzyme N6-(lipoyl)lysine <=> Enzyme N6-(S-propyldihydrolipoyl)lysine + Thiamin diphosphate (R10997, EC 1.2.4.4). Catalysed by 2-oxoisovalerate dehydrogenase E1 component subunit alpha: pdhA; 2-oxoisovalerate dehydrogenase E1 component subunit beta: D0C37_16135, D0C37_16200.
Enzyme N6-(S-propyldihydrolipoyl)lysine => Enzyme N6-(dihydrolipoyl)lysine + Propanoyl-CoA. Propanoyl-CoA + Enzyme N6-(dihydrolipoyl)lysine <=> CoA + Enzyme N6-(S-propyldihydrolipoyl)lysine (R10998, EC 2.3.1.168). Catalysed by 2-oxoisovalerate dehydrogenase E2 component (dihydrolipoyl transacylase): D0C37_16130, D0C37_16195.
Enzyme N6-(dihydrolipoyl)lysine => Enzyme N6-(lipoyl)lysine. Enzyme N6-(dihydrolipoyl)lysine + NAD+ <=> Enzyme N6-(lipoyl)lysine + NADH + H+ (R07618, EC 1.8.1.4). Catalysed by dihydrolipoyl dehydrogenase: lpdA (D0C37_04680), lpdA (D0C37_25360).
Propanoate <=> Propanoyl phosphate. ATP + Propanoate <=> ADP + Propanoyl phosphate (R01353, EC 2.7.2.1). Catalysed by acetate kinase: D0C37_08615.
beta-Alanine <=> 3-Oxopropanoate. beta-Alanine + 2-Oxoglutarate <=> 3-Oxopropanoate + L-Glutamate (R00908, EC 2.6.1.19). Catalysed by 4-aminobutyrate aminotransferase / (S)-3-amino-2-methylpropionate transaminase / 5-aminovalerate transaminase: gabT (D0C37_07415).
Acetyl-CoA => Malonyl-CoA. ATP + Acetyl-CoA + HCO3- <=> ADP + Orthophosphate + Malonyl-CoA (R00742, EC 6.4.1.2). Catalysed by acetyl-CoA/propionyl-CoA/long-chain acyl-CoA carboxylase, biotin carboxylase, biotin carboxyl carrier protein: D0C37_21705.
(S)-Methylmalonate semialdehyde => Propanoyl-CoA. (S)-Methylmalonate semialdehyde + CoA + NAD+ <=> Propanoyl-CoA + CO2 + NADH + H+ (R00935, EC 1.2.1.27). Catalysed by malonate-semialdehyde dehydrogenase (acetylating) / methylmalonate-semialdehyde dehydrogenase: mmsA.
Succinate <=> Succinyl-CoA. ATP + Succinate + CoA <=> ADP + Orthophosphate + Succinyl-CoA (R00405, EC 6.2.1.5). Catalysed by succinyl-CoA synthetase alpha subunit: D0C37_21000; succinyl-CoA synthetase beta subunit: D0C37_20995.

## Modules complete in this genome
Propanoyl-CoA metabolism, propanoyl-CoA => succinyl-CoA (M00741)
